MapMan bin: RNA processing > RNA 3'-end processing > mRNA polyadenylation > Cleavage and Polyadenylation Specificity Factor (CPSF) complex > nuclease component CPSF73-I
Species: Brassica napus
Database: MapMan bin assignment (PLAZA 5.0)
Identifier: 16.3.1.2.3
Parent bin: RNA processing > RNA 3'-end processing > mRNA polyadenylation > Cleavage and Polyadenylation Specificity Factor (CPSF) complex

Genes assigned to this bin (2):
- A01p29840
- C01p37690
